Organism: Tumebacillus permanentifrigoris. Proteins placed by automatic annotation (unreviewed entries).

Other members. Genes: C7459_11135 (A0A316D6L1)

Pathway: methylamine degradation (one-carbon metabolism) in Tumebacillus permanentifrigoris.
